A KEGG organism pathway
Organism: Nocardioides daphniae (Prokaryotes > Bacteria > Actinomycetota > Nocardioides)
Projected from a reference pathway through KEGG orthologs, so not all of it need apply to this organism.

[Genes]
- E2C04_10555: excinuclease ABC subunit UvrA [K03701]
- uvrC (E2C04_08630): excinuclease ABC subunit UvrC [K03703]
- E2C04_09705: hypothetical protein [K03657; EC 5.6.2.4]
- pcrA (E2C04_13495): DNA helicase PcrA [K03657; EC 5.6.2.4]
- ligA (E2C04_05705): NAD-dependent DNA ligase LigA [K01972; EC 6.5.1.2]
- E2C04_14105: DEAD/DEAH box helicase [K10843; EC 5.6.2.4]

This pathway is Nucleotide excision repair - Nocardioides daphniae.
KEGG pathway ndp03420
Class: Genetic Information Processing > Replication and repair
